Pathway: Glycerolipid metabolism - Streptomyces profundus
KEGG pathway sprf00561
Organism: Streptomyces profundus (Prokaryotes > Bacteria > Actinomycetota > Streptomyces)
Projected from a reference pathway through KEGG orthologs, so not all of it need apply to this organism.
Class: Metabolism > Lipid metabolism

[Reactions]
* 1-Acyl-sn-glycerol 3-phosphate => Phosphatidate. Phosphatidate + CoA <=> 1-Acyl-sn-glycerol 3-phosphate + Acyl-CoA (R02241, EC 2.3.1.51). Catalysed by 1-acyl-sn-glycerol-3-phosphate acyltransferase: K4G22_01790, K4G22_03775, K4G22_05385.
* sn-Glycerol 3-phosphate => Glycerol. sn-Glycerol 3-phosphate + H2O <=> Glycerol + Orthophosphate (R00841, EC 3.1.3.21). Catalysed by glycerol-1-phosphatase: K4G22_03875.
* Glycerol => sn-Glycerol 3-phosphate. ATP + Glycerol <=> ADP + sn-Glycerol 3-phosphate (R00847, EC 2.7.1.30). Catalysed by glycerol kinase: glpK (K4G22_02185).
* 1,2-Diacyl-sn-glycerol => Phosphatidate. ATP + 1,2-Diacyl-sn-glycerol <=> ADP + Phosphatidate (R02240, EC 2.7.1.107). Catalysed by diacylglycerol kinase (ATP): K4G22_02050.
* Digalactosyl-diacylglycerol => 1,2-Diacyl-3-beta-D-galactosyl-sn-glycerol. Digalactosyl-diacylglycerol + H2O <=> 1,2-Diacyl-3-beta-D-galactosyl-sn-glycerol + D-Galactose (R04470, EC 3.2.1.22). Catalysed by alpha-galactosidase: K4G22_07490, K4G22_11680, K4G22_21480.
* Glycerone => Glycerone phosphate. Phosphoenolpyruvate + Glycerone <=> Pyruvate + Glycerone phosphate (R01012, EC 2.7.1.121). Catalysed by phosphoenolpyruvate---glycerone phosphotransferase subunit DhaK: dhaK (K4G22_00790); phosphoenolpyruvate---glycerone phosphotransferase subunit DhaL: dhaL (K4G22_00795).
* D-Glyceraldehyde <=> D-Glycerate. D-Glyceraldehyde + NAD+ + H2O <=> D-Glycerate + NADH + H+ (R01752, EC 1.2.1.3). Catalysed by aldehyde dehydrogenase (NAD+): K4G22_09990.
* D-Glycerate => 2-Phospho-D-glycerate. D-Glycerate + ATP <=> 2-Phospho-D-glycerate + ADP (R08572, EC 2.7.1.165). Catalysed by glycerate 2-kinase: K4G22_25465, K4G22_29500.

[Compounds on the reference map, across all species]
UDP-glucose; Acyl-CoA; sn-Glycerol 3-phosphate; D-Glucose 1-phosphate; Glycerone phosphate; Glycerol; Fatty acid; Acyl-[acyl-carrier protein]; Glycerone; 3-Phospho-D-glycerate; D-Glycerate; Phosphatidate; Triacylglycerol; D-Glyceraldehyde; 2-Phospho-D-glycerate; 1,2-Diacyl-sn-glycerol; 1-Acyl-sn-glycerol 3-phosphate; 3-Hydroxypropanal; 1-Acylglycerol; Acyl phosphate; Propane-1,3-diol; 1,2-Diacyl-3-beta-D-galactosyl-sn-glycerol; 3-D-Glucosyl-1,2-diacylglycerol; 2-Acyl-3-O-(beta-D-galactosyl)-sn-glycerol; 1,2-Diacyl-3-[3-(alpha-D-N-acetylneuraminyl)-beta-D-galactosyl]-sn-glycerol; 3-beta-D-Galactosyl-sn-glycerol; Digalactosyl-diacylglycerol; Acyl1-monogalactosyl-diacylglycerol; Diglucosyldiacylglycerol; Glycerophosphoglycoglycerolipid; Lipoteichoic acid; 1,2-Diacyl-3-alpha-D-glucosyl-sn-glycerol; alpha-Kojibiosyldiacylglycerol; UDP-6-sulfoquinovose; Sulfoquinovosyldiacylglycerol; Glycerophosphoglycoglycerolipid; Lipoteichoic acid; 1,2-Diacyl-3-O-[beta-D-galactosyl-(1->6)-beta-D-galactosyl]-sn-glycerol

[Related pathways]
* Glycolysis / Gluconeogenesis; Fatty acid degradation; Glycerophospholipid metabolism
